Organism: Musa acuminata
Source: MapMan bin assignment (PLAZA 5.0)

Genes assigned to this bin (18):
Ma09_g21600, Ma11_g08170, Ma01_g03900, Ma11_g24270, Ma08_g07280, Ma08_g07240, Ma08_g07310, Ma04_g40140, Ma07_g01930, Ma04_g30350, Ma04_g30340, Ma04_g30360, Ma06_g02300, Ma06_g31030, Ma04_g40130, Ma07_g01920, Ma09_g11700, Ma05_g28730

MapMan bin: Protein modification > phosphorylation > TKL protein kinase superfamily > G-Lectin protein kinase families > protein kinase (SD-1)
Identifier: 18.4.1.24.1
Parent bin: Protein modification > phosphorylation > TKL protein kinase superfamily > G-Lectin protein kinase families
